Organism: Geodermatophilus telluris. Proteins placed by automatic annotation (unreviewed entries).

Sub-pathway: ppGpp from GTP
Step 1 of 2: GTP diphosphokinase (EC 2.7.6.5). Genes: SAMN05660690_3345 (A0A1G6RYC2)
  GTP + ATP = guanosine 3'-diphosphate 5'-triphosphate + AMP [RHEA:22088]

Pathway: ppGpp biosynthesis (purine metabolism) in Geodermatophilus telluris.
